Pyruvate metabolism in Hydrogenophaga intermedia S1
Subsystem of EMBL GEMs Hydrogenophaga intermedia S1, a genome-scale metabolic model of Hydrogenophaga intermedia S1. It holds 9 reactions and 11 genes.
The model file names no subsystems; reactions are grouped by the subsystem or pathway that their identifiers have in BiGG, VMH, KEGG or MetaCyc, so a group may be only a fragment of its pathway.

1. Acetate kinase, EC 2.7.2.15
   Acetate + ATP ⇌ Acetyl phosphate + ADP  (cytosol)
   Genes: WP_009516040.1 or WP_009517059.1

2. Acetyl-CoA synthetase, EC 6.2.1.1
   Acetate + ATP + CoA → Acetyl-CoA + AMP + Diphosphate  (cytosol)
   Genes: WP_009515208.1 or WP_009515712.1 or WP_035621461.1 or WP_081921956.1

3. Succinyl-CoA:acetate CoA transferase, EC 2.8.3.18
   Acetate + Succinyl-CoA ⇌ Acetyl-CoA + Succinate  (cytosol)

4. Aldose reductase (acetol)
   Acetol + H+ + NADPH → (S)-Propane-1,2-diol + NADP+  (cytosol)

5. D-Lactaldehyde NAD+ oxidoreductase (glutathione-formylating)
   Reduced glutathione + D-Lactaldehyde + NAD+ ⇌ H+ + (R)-S-Lactoylglutathione + NADH  (cytosol)
   Genes: WP_009518775.1

6. D-lactate dehydrogenase, EC 1.1.1.28
   D-Lactate + NAD+ ⇌ H+ + NADH + Pyruvate  (cytosol)
   Genes: WP_003121543.1

7. Oxaloacetate decarboxylase, EC 4.1.1.3
   H+ + Oxaloacetate → CO2 + Pyruvate  (cytosol)
   Genes: WP_009518168.1

8. Alcohol dehydrogenase  reverse rxn  acetaldehyde   ethanol, EC 1.1.1.71
   Acetaldehyde + H+ + NADH → Ethanol + NAD+  (cytosol)
   Genes: WP_035622891.1

9. Alcohol dehydrogenase (ethanol), EC 1.1.1.71
   Ethanol + NAD+ ⇌ Acetaldehyde + H+ + NADH  (cytosol)
   Genes: WP_009518600.1 or WP_009518775.1 or WP_035622891.1

Genes: WP_009516040.1, WP_009517059.1, WP_009515208.1, WP_009515712.1, WP_035621461.1, WP_081921956.1, WP_035622891.1, WP_009518600.1, WP_009518775.1, WP_003121543.1, WP_009518168.1